# Rnps1
Organism: Mus musculus (translated from human by orthology)
Evidence: text mining, prediction, high-throughput screens or automatic expansion of pathway diagrams; not curated as such by hand
Identifier: Q99M28
Protein name: RNA-binding protein with serine-rich domain 1

Text-mined or predicted regulation:
1. Gsk3b (Glycogen synthase kinase-3 beta) acts on Rnps1 [NetworKIN; PMID 17570479]
2. Transcription factors without a cited paper, each regulates transcription of Rnps1: E2f4 [ARACNe-GTEx, ENCODE-proximal, PAZAR, DoRothEA confidence D]; Egr1, Ets1, Foxp1, Hnf4a, Stat1, Tfap2c [PAZAR, DoRothEA confidence D]; Myc [ENCODE-proximal]; Smad5 [ReMap, DoRothEA confidence D]; Znf263 [ARACNe-GTEx, PAZAR, DoRothEA confidence D]
3. Phosphorylation at Ser35 by Csnk2a1 [PhosphoNetworks]
4. Phosphorylation at Ser155 by Gsk3b [KEA; PMID 17570479]